One subsystem of EMBL GEMs Streptococcus henryi DSM 19005, a genome-scale metabolic model of Streptococcus henryi DSM 19005: 12 reactions and 9 genes.
The model file names no subsystems; reactions are grouped by the subsystem or pathway that their identifiers have in BiGG, VMH, KEGG or MetaCyc, so a group may be only a fragment of its pathway.

1. Alanyl aminopeptidase (cys-gly), EC 3.4.13.18
   Cys-Gly + H2O -> L-Cysteine + Glycine  (cytosol)
   Genes: WP_018164213.1 or WP_018164303.1

2. Cysteine synthase  Thiosulfate, EC 2.5.1.47, 2.5.1.49, 4.2.99.8
   O-Acetyl-L-serine + Reduced thioredoxin + Thiosulfate <-> Acetate + L-Cysteine + H+ + Sulfite + Oxidized thioredoxin  (cytosol)
   Genes: WP_018163668.1

3. Cysteine desulfurase
   L-Cysteine -> L-Alanine + Sulfur  (cytosol)
   Genes: WP_018164303.1

4. Sulfite reductase  NADPH2, EC 1.8.1.2
   5 H+ + 3 NADPH + Sulfite -> 3 H2O + Hydrogen sulfide + 3 NADP+  (cytosol)
   Genes: WP_018163739.1

5. Cysteine synthase, EC 2.5.1.65
   O-Acetyl-L-serine + Hydrogen sulfide -> Acetate + L-Cysteine + H+  (cytosol)
   Genes: WP_018163668.1

6. Cysteine synthase, EC 2.5.1.47, 2.5.1.65
   O-Acetyl-L-serine + Hydrogen sulfide -> Acetate + L-Cysteine  (cytosol)
   Genes: WP_018163668.1

7. Sulfate adenyltransferase, EC 2.7.7.4
   ATP + GTP + H2O + Sulfate -> Adenosine 5'-phosphosulfate + GDP + Phosphate + Diphosphate  (cytosol)
   Genes: WP_018165526.1

8. Adenylyl-sulfate kinase, EC 2.7.1.25
   Adenosine 5'-phosphosulfate + ATP -> ADP + H+ + 3'-Phosphoadenylyl sulfate  (cytosol)
   Genes: WP_018165814.1

9. Phosphoadenylyl-sulfate reductase (thioredoxin), EC 1.8.4.8
   3'-Phosphoadenylyl sulfate + Reduced thioredoxin -> 2 H+ + Adenosine 3',5'-bisphosphate + Sulfite + Oxidized thioredoxin  (cytosol)
   Genes: WP_018165473.1

10. 3',5'-bisphosphate nucleotidase, EC 3.1.3.7
   H2O + Adenosine 3',5'-bisphosphate -> AMP + Phosphate  (cytosol)

11. Serine O-acetyltransferase, EC 2.3.1.30
   Acetyl-CoA + L-Serine <-> O-Acetyl-L-serine + CoA  (cytosol)
   Genes: WP_018164122.1

12. O-acetyl-L-serine sulfhydrylase, EC 2.5.1.47
   O-Acetyl-L-serine + Thiosulfate -> Acetate + S-Sulfo-L-cysteine  (cytosol)
   Genes: WP_018163668.1 or WP_018165405.1

Genes: WP_018165814.1, WP_018163668.1, WP_018164213.1, WP_018164303.1, WP_018165473.1, WP_018165526.1, WP_018164122.1, WP_018165405.1, WP_018163739.1

Subsystem: Cysteine Metabolism